Photosynthesis > photophosphorylation > linear electron flow > ferredoxin-NADP reductase (FNR) activity > FNR-regulatory protein (LIR1)
Fragaria vesca, MapMan bin assignment (PLAZA 5.0)

Identifier: 1.1.5.2.3
Parent bin: Photosynthesis > photophosphorylation > linear electron flow > ferredoxin-NADP reductase (FNR) activity

Genes assigned to this bin (1):
- FvH4_4g22790
